Teichoic acid biosynthesis - Aquirufa nivalisilvae
KEGG pathway psez00552
Organism: Aquirufa nivalisilvae (Prokaryotes > Bacteria > Bacteroidota > Aquirufa)
The steps and any description are KEGG's general ones. This genome's genes are matched to them by orthology.
Class: Metabolism > Glycan biosynthesis and metabolism

Teichoic acids (TAs) are a class of cell surface glycopolymers found in the cell wall of Gram-positive bacteria. They are anionic polymers consisting of glycerol phosphate (GroP) or ribitol phosphate (RboP) repeat units linked by phosphodiester bonds. There are two types of teichoic acids: wall teichoic acid (WTA), which is attached to peptidoglycan by a disaccharide linkage unit, and lipoteichoic acid (LTA), which is attached to the plasma membrane by the Glc-DAG anchor. The repat units of both WTA and LTA may further be modified by glycosyl residues and/or D-alanine esters, generating structural variations.

Reactions
- di-trans,poly-cis-Undecaprenyl diphosphate => di-trans,poly-cis-Undecaprenyl phosphate. di-trans,poly-cis-Undecaprenyl diphosphate + H2O <=> di-trans,poly-cis-Undecaprenyl phosphate + Orthophosphate (R05627, EC 3.6.1.27). Catalysed by undecaprenyl-diphosphatase: bacA (HME7025_01416); undecaprenyl-diphosphatase: HME7025_01506.
- UDP-N-acetyl-D-glucosamine + di-trans,poly-cis-Undecaprenyl phosphate => N-Acetyl-alpha-D-glucosaminyl-diphospho-ditrans,octacis-undecaprenol. UDP-N-acetyl-D-glucosamine + di-trans,poly-cis-Undecaprenyl phosphate <=> N-Acetyl-alpha-D-glucosaminyl-diphospho-ditrans,octacis-undecaprenol + UMP (R12859, EC 2.7.8.33). Catalysed by UDP-GlcNAc:undecaprenyl-phosphate/decaprenyl-phosphate GlcNAc-1-phosphate transferase: wecA (HME7025_01411).

Compounds on the reference map, across all species
UDP-N-acetyl-alpha-D-glucosamine; Choline; D-Alanine; CDP-choline; Phosphatidylglycerol; CDP-glycerol; Choline phosphate; 1,2-Diacyl-sn-glycerol; CDP-ribitol; di-trans,poly-cis-Undecaprenyl diphosphate; UDP-2-acetamido-4-dehydro-2,6-dideoxyglucose; di-trans,poly-cis-Undecaprenyl phosphate; N-Acetyl-beta-D-mannosaminyl-(1->4)-N-acetyl-alpha-D-glucosaminyl-diphospho-ditrans,octacis-undecaprenol; UDP-D-glucose; UDP-D-galactose; UDP-N-acetyl-D-glucosamine; UDP-N-acetyl-D-galactosamine; UDP-N-acetyl-D-mannosamine; beta-GlcNAc-P-undecaprenol; N-Acetyl-alpha-D-glucosaminyl-diphospho-ditrans,octacis-undecaprenol; 4-O-[(2R)-1-Glycerophospho]-N-acetyl-beta-D-mannosaminyl-(1->4)-N-acetyl-alpha-D-glucosaminyl-diphospho-ditrans,octacis-undecaprenol; PolyGroP-WTA; alpha-Glycosylated WTA; Und-PP-GlcNAc-ManNAc-GroP-RboP; PolyRboP-WTA; beta-Glycosylated WTA; (Ala)1 (Glc)1 (GlcNAc)1 (Gro)1 (ManNAc)1 (Rib-ol)2 (*)1 (P)3 (PP-Und)1; (GlcNAc)1 (Gro)2 (ManNAc)1 (P)2 (PP-Und)1; (GlcNAc)1 (Gro)2 (ManNAc)1 (Rib-ol)1 (*)1 (P)3 (PP-Und)1; alpha-O-GlcNAcylated WTA; (Ala)1 (GlcNAc)2 (Gro)2 (ManNAc)1 (Rib-ol)1 (*)1 (P)3 (PP-Und)1; beta-O-GlcNAcylated WTA; (Ala)1 (GlcNAc)2 (Gro)2 (ManNAc)1 (Rib-ol)1 (*)1 (P)3 (PP-Und)1; (GlcNAc)2 (Gro)2 (ManNAc)1 (Rib-ol)1 (*)1 (P)3 (PP-Und)1; (Ala)1 (GlcNAc)2 (Gro)2 (ManNAc)1 (Rib-ol)1 (*)1 (P)3 (PP-Und)1; (Ala)1 (Glc)1 (GlcNAc)1 (Gro)2 (ManNAc)1 (*)1 (P)2 (PP-Und)1; beta-Glc-DAG; Glc2-DAG; GroP-Glc2DAG; Polyglycerolphosphate lipoteichoic acid; (DAG)1 (Glc)2 (GlcNAc)1 (Gro)2 (*)1 (P)2; (Ala)1 (DAG)1 (Glc)2 (GlcNAc)1 (Gro)2 (*)1 (P)2; alpha-Glc-DAG; GalGlc-DAG; GroP-Gal-Glc-DAG; Polyglycerolphosphate lipoteichoic acid; Und-P-Gal; (DAG)1 (Gal)2 (Glc)1 (Gro)2 (*)1 (P)2; (Ala)1 (DAG)1 (Gal)2 (Glc)1 (Gro)2 (*)1 (P)2; UDP-AATGal; (FucNAc4N)1 (PP-Und)1; (FucNAc4N)1 (Glc)1 (PP-Und)1; (FucNAc4N)1 (Glc)1 (Rib-ol)1 (P)1 (PP-Und)1; (FucNAc4N)1 (GalNAc)1 (Glc)1 (Rib-ol)1 (P)1 (PP-Und)1; (FucNAc4N)1 (GalNAc)2 (Glc)1 (Rib-ol)1 (P)1 (PP-Und)1; (Cho)1 (FucNAc4N)1 (GalNAc)2 (Glc)1 (Rib-ol)1 (P)2 (PP-Und)1; (Cho)2 (FucNAc4N)1 (GalNAc)2 (Glc)1 (Rib-ol)1 (P)3 (PP-Und)1; (Cho)4 (FucNAc4N)2 (GalNAc)4 (Glc)2 (Rib-ol)2 (*)1 (P)6 (PP-Und)1; (Cho)4 (DAG)1 (FucNAc4N)2 (GalNAc)4 (Glc)3 (Rib-ol)2 (*)1 (P)6

Related pathways
- Glycerolipid metabolism; Terpenoid backbone biosynthesis
